Organism: Pisum sativum
Source: MapMan bin assignment (PLAZA 5.0)

Protein factor (1):
Psat1g134200

Protein factor (1):
Psat6g203000

Chaperone (60):
Psat0s10619g0040 Psat0s10712g0040 Psat0s11115g0040 Psat0s12289g0040 Psat0s12985g0040 Psat0s13123g0040 Psat0s1397g0040 Psat0s1397g0080 Psat0s1397g0120 Psat0s1397g0160 Psat0s1397g0200 Psat0s3975g0080 Psat0s4172g0040 Psat0s4205g0040 Psat0s4205g0120 Psat0s4296g0080 Psat0s4296g0120 Psat0s5383g0080 Psat0s5487g0040 Psat0s5564g0040 Psat0s5661g0040 Psat0s5826g0040 Psat0s5888g0040 Psat0s6221g0040 Psat0s6588g0040
Psat0s6878g0040 Psat0s7345g0040 Psat0s7418g0040 Psat0s7804g0040 Psat0s7999g0040 Psat0s8147g0040 Psat4g130920 Psat4g134240 Psat4g154440 Psat4g154480 Psat4g168880 Psat4g168920 Psat4g169920 Psat4g170320 Psat4g170360 Psat4g171360 Psat4g171560 Psat4g171720 Psat4g171760 Psat4g172240 Psat4g172280 Psat4g174920 Psat4g175000 Psat4g175200 Psat4g175240
Psat4g176120 Psat4g176160 Psat4g176400 Psat4g176880 Psat4g177920 Psat4g178080 Psat4g180920 Psat4g188360 Psat4g188400 Psat5g144040

Protein factor (1):
Psat3g089720

MapMan bin: RNA processing > pre-mRNA splicing > U12-type-intron-specific minor spliceosome > U11/U12 small nuclear ribonucleoprotein particle (snRNP)
Identifier: 16.2.4.2
Parent bin: RNA processing > pre-mRNA splicing > U12-type-intron-specific minor spliceosome
Child terms with annotated genes: RNA processing > pre-mRNA splicing > U12-type-intron-specific minor spliceosome > U11/U12 small nuclear ribonucleoprotein particle (snRNP) > protein factor (U11/U12-20K) (1); RNA processing > pre-mRNA splicing > U12-type-intron-specific minor spliceosome > U11/U12 small nuclear ribonucleoprotein particle (snRNP) > protein factor (U11/U12-25K) (1); RNA processing > pre-mRNA splicing > U12-type-intron-specific minor spliceosome > U11/U12 small nuclear ribonucleoprotein particle (snRNP) > RNA chaperone (U11/U12-31K) (60); RNA processing > pre-mRNA splicing > U12-type-intron-specific minor spliceosome > U11/U12 small nuclear ribonucleoprotein particle (snRNP) > protein factor (U11/U12-65K) (1)
